One subsystem of EMBL GEMs Luminiphilus syltensis NOR5 1B, a genome-scale metabolic model of Luminiphilus syltensis NOR5 1B: 18 reactions and 5 genes.
The model file names no subsystems; reactions are grouped by the subsystem or pathway that their identifiers have in BiGG, VMH, KEGG or MetaCyc, so a group may be only a fragment of its pathway.

1. 3-methylbutanoic acid transport via diffusion (extracellular to periplasm)
   3-Methylbutanoic acid [extracellular space] <-> 3-Methylbutanoic acid [periplasm]
   Genes: WP_009020774.1

2. 4-Hydroxybenzoate transport (extracellular)
   4-Hydroxybenzoate [extracellular space] <-> 4-Hydroxybenzoate [periplasm]
   Genes: WP_009020774.1

3. Arsenate transporter (extracellular to periplasm)
   Arsenate [extracellular space] <-> Arsenate [periplasm]
   Genes: WP_009020774.1

4. Butanol transport via diffusion (extracellular to periplasm)
   Butanol [extracellular space] <-> Butanol [periplasm]
   Genes: WP_009020774.1

5. Benzyl alcohol transport via diffusion (extraorganism to periplasm)
   Benzyl alcohol [periplasm] <-> Benzyl alcohol [extracellular space]
   Genes: WP_009020774.1

6. CHOLS LPAREN ex RPAREN
   Choline sulfate [extracellular space] <-> Choline sulfate [periplasm]
   Genes: WP_009021399.1

7. Fe-enterobactin transport via ton system (extracellular)
   Fe-enterobactin [extracellular space] + H+ [periplasm] -> H+ [cytosol] + Fe-enterobactin [periplasm]

8. Guanine transport via diffusion (extracellular to periplasm)
   Guanine [extracellular space] <-> Guanine [periplasm]
   Genes: WP_009020774.1

9. Bicarbonate transport via diffusion (extracellular to periplasm)
   Bicarbonate [extracellular space] <-> Bicarbonate [periplasm]

10. 4-hydroxyphenylacetate transport via diffusion (extracellular to periplasm)
   4-Hydroxyphenylacetate [extracellular space] <-> 4-Hydroxyphenylacetate [periplasm]

11. KDO(2)-lipid IV A transport via vector (periplasm to extracellular)
   KDO(2)-lipid IV(A) [periplasm] -> KDO(2)-lipid IV(A) [extracellular space]

12. Oxalate:Formate antiporter (extracellular to periplasm)
   Oxalate [extracellular space] <-> Oxalate [periplasm]
   Genes: WP_009020774.1

13. Salmochelin S4 Fe III transport via ton system extracellular
   H+ [periplasm] + Salmochelin-S4-Fe-III [extracellular space] -> H+ [cytosol] + Salmochelin-S4-Fe-III [periplasm]

14. Toluene  outer membrane porin transport
   Toluene [extracellular space] <-> Toluene [periplasm]
   Genes: WP_009020774.1

15. Novobiocin transport via diffusion (extracellular to periplasm)
   Novobiocin [extracellular space] <-> Novobiocin [periplasm]
   Genes: none (spontaneous)

16. Novobiocin transport via TolC system
   H+ [periplasm] + Novobiocin [periplasm] -> H+ [cytosol] + Novobiocin [extracellular space]
   Genes: WP_009019164.1 and WP_009019975.1 and WP_040481924.1

17. Rifampin transport via diffusion (extracellular to periplasm)
   Rifampin [extracellular space] <-> Rifampin [periplasm]
   Genes: none (spontaneous)

18. Rifampin transport via TolC system
   H+ [periplasm] + Rifampin [periplasm] -> H+ [cytosol] + Rifampin [extracellular space]
   Genes: WP_009019164.1 and WP_009019975.1 and WP_040481924.1

Subsystem: Transport, Outer Membrane